Galactose metabolism in Rothia mucilaginosa M508
Subsystem of AGORA2 Rothia mucilaginosa M508, a genome-scale metabolic model of Rothia mucilaginosa M508, version 2.01. It holds 7 reactions and 10 genes.

- 2-Dehydro-3-deoxy-D-galactonate 6-phosphate <=> Glyceraldehyde 3-phosphate + Pyruvate in the cytosol. 2-dehydro-3-deoxy-6-phosphogalactonate aldolase (EC 4.1.2.21), encoded by HMPREF0737_RS00845 or WP_005504355.1.
- D-Glucose 1-phosphate + H+ + UTP <=> Diphosphate + UDPglucose in the cytosol. UTP-Glucose-1-Phosphate Uridylyltransferase (EC 2.7.7.9), encoded by HMPREF0737_RS02645 or WP_005505093.1.
- UDPglucose <=> UDP-D-galactose(2-) in the cytosol. UDPglucose 4-Epimerase (EC 5.1.3.2), encoded by HMPREF0737_RS02925.
- 3-Ketolactose + H2O <=> 3-Keto-beta-D-galactose + beta D-glucose in the cytosol. 3-Ketolactose galactohydrolase, encoded by WP_005507320.1 or HMPREF0737_RS08775.
- H2O + Lactose => D-Galactose + D-glucose in the cytosol. b-galactosidase (EC 3.2.1.23), encoded by (WP_005507320.1 or HMPREF0737_RS08775) or (WP_005507320.1 or HMPREF0737_RS08775).
- ATP + D-Galactose => ADP + D-galactopyranose 1-phosphate + H+ in the cytosol. Galactokinase (EC 2.7.1.6), encoded by HMPREF0737_RS00230 or WP_005504129.1.
- 1,4-Lactone + H2O <=> 4-Hydroxyacid + H+ in the cytosol. 1,4-Lactone hydroxyacylhydrolase, encoded by WP_005506954.1.